Lipid IV(A) biosynthesis in Pseudaquabacterium pictum

Class: Glycolipid biosynthesis. Proteins placed by automatic annotation (unreviewed entries).

Sub-pathway: lipid IV(A) from (3R)-3-hydroxytetradecanoyl-[acyl-carrier-protein] and UDP-N-acetyl-alpha-D-glucosamine
Step 1 of 6: acyl-[acyl-carrier-protein]--UDP-N-acetylglucosamine O-acyltransferase (EC 2.3.1.129). Genes: lpxA (AQPW35_13680, A0A480APJ3)
  a (3R)-hydroxyacyl-[ACP] + UDP-N-acetyl-alpha-D-glucosamine = a UDP-3-O-[(3R)-3-hydroxyacyl]-N-acetyl-alpha-D-glucosamine + holo-[ACP] [RHEA:67812]
Step 2 of 6: UDP-3-O-acyl-N-acetylglucosamine deacetylase (EC 3.5.1.108). Genes: lpxC (AQPW35_31450, A0A480AR67)
  a UDP-3-O-[(3R)-3-hydroxyacyl]-N-acetyl-alpha-D-glucosamine + H2O = a UDP-3-O-[(3R)-3-hydroxyacyl]-alpha-D-glucosamine + acetate [RHEA:67816]
Step 4 of 6: UDP-2,3-diacylglucosamine diphosphatase (EC 3.6.1.54). Genes: lpxH (AQPW35_15960, A0A480AS40)
  UDP-2-N,3-O-bis[(3R)-3-hydroxytetradecanoyl]-alpha-D-glucosamine + H2O = 2-N,3-O-bis[(3R)-3-hydroxytetradecanoyl]-alpha-D-glucosaminyl 1-phosphate + UMP + 2 H(+) [RHEA:25213]
Step 6 of 6: tetraacyldisaccharide 4'-kinase (EC 2.7.1.130). Genes: lpxK (AQPW35_14800, A0A480AL04)
  a lipid A disaccharide + ATP = a lipid IVA + ADP + H(+) [RHEA:67840]
